Clusters of the STRING functional association network
Organism: Streptomyces coelicolor A3(2)
Each line gives the genes, then the name.

SCO0649, SCO0650, SCO0651, SCO0652, SCO0653, SCO0654, SCO0655, SCO0656, SCO0657, SCO0658, SCO6499, SCO6500, SCO6501, SCO6502, SCO6503, SCO6504, SCO6505, SCO6506, SCO6507, SCO6508 -> Gas vesicle, and Gas vesicle protein GvpL/GvpF
SCO6499, SCO6500, SCO6501, SCO6502, SCO6503, SCO6504, SCO6505, SCO6506, SCO6507, SCO6508 -> Gas vesicle, and Gas vesicle protein GvpL/GvpF
SCO6499, SCO6500, SCO6501, SCO6507, SCO6508 -> Gas vesicle, and Gas vesicle protein GvpL/GvpF
SCO0649, SCO0650, SCO0651, SCO0652, SCO0653, SCO0654, SCO0655, SCO0656, SCO0657, SCO0658 -> Gas vesicle, and Gas vesicle protein GvpL/GvpF
SCO0650, SCO0651, SCO0652, SCO0655, SCO0656 -> Vacuole, and Gas vesicle protein GvpL/GvpF
SCO4912, SCO4913, SCO4914, SCO4915, SCO6793 -> Mixed, incl. Bacterial PH domain, and Deoxyribonucleotide catabolic process
SCO7518, SCO7519, SCO7520, SCO7521, SCO7523, SCO7524, SCO7525 -> Mixed, incl. YdeP-like, MopB domain, and Maltose acetyltransferase
SCO3497, SCO3498, SCO3499, SCO3500, SCO3501 -> Heparinase II/III-like, and Domain of unknown function DUF1565
SCO6616, SCO6617, SCO6618, SCO6619, SCO6620, SCO6621, SCO6622, SCO6623 -> Mixed, incl. Schlafen group 3-like, DNA/RNA helicase domain, and Protein of unknown function DUF6545
SCO3784, SCO3785, SCO3786, SCO3787, SCO3788, SCO3789, SCO5963, SCO5964, SCO5965, SCO6325, SCO6326, SCO6327, SCO6328, SCO6329, SCO6330, SCO6331 -> Mostly uncharacterized, incl. Ion channel, and SHOCT domain
SCO6325, SCO6326, SCO6327, SCO6329, SCO6330, SCO6331 -> Mixed, incl. SHOCT domain, and Protein of unknown function DUF2252
SCO3784, SCO3785, SCO3786, SCO3787, SCO3788, SCO3789 -> Mixed, incl. Site of DNA damage, and Endonuclease/exonuclease/phosphatase
SCO1204, SCO4780, SCO5676, SCO5679, SCO6411, SCO6412, SCO7034, SCO7035 -> Gamma-aminobutyric acid metabolic process, and Aldehyde dehydrogenase (NAD+) activity
SCO0277, SCO0278, SCO0406, SCO0407, SCO0408, SCO1731, SCO1732, SCO2893, SCO2894, SCO2895, SCO2896, SCO2898, SCO2965, SCO4224, SCO4264, SCO4449, SCO5210, SCO5700, SCO5701, SCO5702, SCO7250, SCO7251, SCO7609, SCO7610, SCO7611 -> Mostly uncharacterized, incl. ABC-2 transporter-like, and Aminoglycoside/hydroxyurea antibiotic resistance kinase
SCO0277, SCO0278, SCO0406, SCO0407, SCO0408, SCO2893, SCO2894, SCO2895, SCO2896, SCO7609, SCO7610, SCO7611 -> Mixed, incl. ABC-2 transporter-like, and Armadillo-like helical
SCO0406, SCO0407, SCO0408, SCO7609, SCO7610, SCO7611 -> Mixed, incl. Armadillo-like helical, and HTH domain
SCO0277, SCO0278, SCO2893, SCO2894, SCO2895, SCO2896 -> Mixed, incl. ABC-2 transporter-like, and Peptidase S51
SCO4264, SCO4449, SCO5210, SCO5700, SCO5701, SCO5702 -> Mixed, incl. Aminoglycoside/hydroxyurea antibiotic resistance kinase, and Small multidrug resistance protein
SCO0035, SCO0527, SCO2218, SCO2219, SCO2220, SCO2221, SCO2223, SCO2224, SCO2628, SCO2629, SCO3169, SCO3170, SCO3171, SCO3172, SCO3173, SCO3731, SCO3733, SCO3748, SCO3749, SCO3806, SCO3807, SCO3808, SCO3950, SCO3951, SCO3952, SCO3954, SCO3955, SCO3956, SCO3957, SCO3958, SCO3959, SCO4216, SCO4504, SCO4505, SCO4687, SCO4688, SCO5483, SCO5484, SCO5485, SCO5917, SCO7064, SCO7065, SCO7067 -> Mostly uncharacterized, incl. Cold shock, CspA, and Helix_turn_helix, mercury resistance
SCO0035, SCO0527, SCO2218, SCO2219, SCO2220, SCO2221, SCO2223, SCO2224, SCO2628, SCO2629, SCO3169, SCO3170, SCO3171, SCO3172, SCO3173, SCO3731, SCO3733, SCO3748, SCO3749, SCO3806, SCO3807, SCO3808, SCO3950, SCO3951, SCO3952, SCO3954, SCO3955, SCO3956, SCO3957, SCO3958, SCO3959, SCO4216, SCO4504, SCO4505, SCO4687, SCO4688, SCO5917 -> Mostly uncharacterized, incl. Cold shock, CspA, and Helix_turn_helix, mercury resistance
SCO2218, SCO2219, SCO2220, SCO2221, SCO2223, SCO2224, SCO3169, SCO3170, SCO3171, SCO3172, SCO3173, SCO3950, SCO3951, SCO3952, SCO3954, SCO3955, SCO3956, SCO3957, SCO3958, SCO3959 -> Mostly uncharacterized, incl. Flavin monooxygenase-like, and ABC-2 family transporter protein
SCO2221, SCO3169, SCO3170, SCO3171, SCO3172, SCO3173, SCO3950, SCO3951, SCO3952, SCO3954, SCO3955, SCO3956, SCO3957, SCO3958, SCO3959 -> Mostly uncharacterized, incl. Flavin monooxygenase-like, and ABC-2 family transporter protein
SCO3950, SCO3951, SCO3952, SCO3956, SCO3957, SCO3958, SCO3959 -> Mixed, incl. ABC-2 family transporter protein, and Haloacid dehalogenase-like hydrolase
SCO3169, SCO3170, SCO3171, SCO3172, SCO3173 -> Mixed, incl. Flavin monooxygenase-like, and Alpha/beta hydrolase fold
SCO2218, SCO2219, SCO2220, SCO2223, SCO2224 -> Mixed, incl. DNA-binding HTH domain, TetR-type, conserved site, and Tetratricopeptide-like helical domain superfamily
SCO0035, SCO0527, SCO2628, SCO2629, SCO3731, SCO3733, SCO3748, SCO3749, SCO4216, SCO4504, SCO4505, SCO4687, SCO4688, SCO5917 -> Mixed, incl. Cold shock, CspA, and Cytolysis
SCO0035, SCO0527, SCO2628, SCO2629, SCO4216, SCO4687, SCO4688, SCO5917 -> Mixed, incl. Cytolysis, and Amino acid permease, conserved site
SCO5483, SCO5484, SCO5485, SCO7064, SCO7065, SCO7067 -> Mixed, incl. Virulence activator alpha C-term, and Bacterial regulatory proteins, tetR family
SCO1060, SCO1320, SCO1322, SCO1323, SCO2027, SCO2184, SCO2185, SCO2186, SCO2189, SCO2190, SCO2191, SCO2771, SCO3491, SCO3797, SCO3798, SCO3799, SCO3800, SCO3801, SCO3802, SCO3803, SCO3804, SCO3805, SCO4017, SCO4393, SCO4394, SCO4395, SCO4983, SCO5206, SCO5207, SCO5208, SCO5209, SCO5322, SCO5922, SCO6775, SCO7819, SCO7820, SCO7821 -> Mostly uncharacterized, incl. DTXR-type HTH domain, and Metal ion transmembrane transporter activity
SCO1060, SCO2027, SCO2184, SCO2185, SCO2186, SCO2189, SCO2190, SCO2191, SCO2771, SCO4017, SCO4393, SCO4394, SCO4395, SCO4983, SCO5206, SCO5207, SCO5208, SCO5209, SCO5922, SCO6775, SCO7819, SCO7820, SCO7821 -> Mixed, incl. DTXR-type HTH domain, and Metal ion transmembrane transporter activity
SCO2184, SCO2185, SCO2186, SCO2189, SCO2190, SCO2191, SCO4017, SCO5922, SCO6775, SCO7819, SCO7820, SCO7821 -> Mostly uncharacterized, incl. DTXR-type HTH domain, and Dipeptidyl-peptidase activity
SCO2189, SCO2190, SCO2191, SCO4017, SCO6775 -> Mixed, incl. DTXR-type HTH domain, and Sterol catabolic process
SCO1060, SCO2027, SCO2771, SCO4393, SCO4394, SCO4395, SCO4983, SCO5206, SCO5207, SCO5208, SCO5209 -> Mostly uncharacterized, incl. Phosphatase, and DTXR-type HTH domain
SCO1060, SCO2027, SCO4393, SCO4394, SCO4395, SCO4983 -> Mixed, incl. DTXR-type HTH domain, and RpiR-like, SIS domain
SCO2771, SCO5206, SCO5207, SCO5208, SCO5209 -> Mixed, incl. Phosphatase, and Inositol monophosphatase, metal-binding site
SCO1320, SCO1322, SCO1323, SCO3491, SCO3797, SCO3798, SCO3799, SCO3800, SCO3801, SCO3802, SCO3803, SCO3804, SCO3805, SCO5322 -> Mostly uncharacterized, incl. Lipid translocation, and Patatin-like phospholipase
SCO3797, SCO3798, SCO3799, SCO3800, SCO3801, SCO3802 -> Mixed, incl. Pirin, and AI-2E family transporter
SCO1320, SCO1322, SCO1323, SCO3491, SCO5322 -> Mixed, incl. Patatin-like phospholipase, and DNA alkylation repair enzyme
SCO0367, SCO0827, SCO0828, SCO1315, SCO1601, SCO2093, SCO3562, SCO3721, SCO6044, SCO6045, SCO6046, SCO6047, SCO6048, SCO6049, SCO6050, SCO6052, SCO6054, SCO6055, SCO6056, SCO6057, SCO6058, SCO6059, SCO7381 -> Mixed, incl. Carbonate dehydratase activity, and SLC26A/SulP transporter
SCO1315, SCO1601, SCO2093, SCO3562, SCO3721, SCO6044, SCO6045, SCO6046, SCO6047, SCO6048, SCO6049, SCO6050, SCO6054, SCO6055, SCO6056, SCO6057, SCO6058, SCO6059 -> Mixed, incl. Carbonate dehydratase activity, and SLC26A/SulP transporter
